UMP biosynthesis via salvage pathway in Spongiactinospora rosea

Class: Pyrimidine metabolism. Proteins placed by automatic annotation (unreviewed entries).

Sub-pathway: UMP from uracil
Step 1 of 1: uracil phosphoribosyltransferase (EC 2.4.2.9). Genes: upp (DP939_34040, A0A366LP66)
  UMP + diphosphate = 5-phospho-alpha-D-ribose 1-diphosphate + uracil [RHEA:13017]
